Lipoprotein biosynthesis (signal peptide cleavage) in Sharpea azabuensis

Class: Protein modification. Proteins placed by automatic annotation (unreviewed entries).

Other members. Genes: lspA (SAMN04487834_101929, A0A1H6T8F0)
